Carbon fixation in photosynthetic organisms - Ignicoccus pacificus
KEGG pathway ipc00710
Organism: Ignicoccus pacificus (Prokaryotes > Archaea > Thermoproteota > Ignicoccus)
Genes are placed on KEGG's reference pathway by orthology. The organism may not use every step.
Class: Metabolism > Energy metabolism

## Reactions
* 3-Phospho-D-glycerate => 3-Phospho-D-glyceroyl phosphate. ATP + 3-Phospho-D-glycerate <=> ADP + 3-Phospho-D-glyceroyl phosphate (R01512, EC 2.7.2.3). Catalysed by phosphoglycerate kinase: IPA_01380.
* 3-Phospho-D-glyceroyl phosphate => D-Glyceraldehyde 3-phosphate. D-Glyceraldehyde 3-phosphate + Orthophosphate + NAD+ <=> 3-Phospho-D-glyceroyl phosphate + NADH + H+ (R01061, EC 1.2.1.59). Catalysed by glyceraldehyde-3-phosphate dehydrogenase (NAD(P)+) (phosphorylating): IPA_04115.
* 3-Phospho-D-glyceroyl phosphate => D-Glyceraldehyde 3-phosphate. D-Glyceraldehyde 3-phosphate + Orthophosphate + NADP+ <=> 3-Phospho-D-glyceroyl phosphate + NADPH + H+ (R01063, EC 1.2.1.59). Catalysed by glyceraldehyde-3-phosphate dehydrogenase (NAD(P)+) (phosphorylating): IPA_04115.
* D-Glyceraldehyde 3-phosphate <=> Glycerone phosphate (R01015, EC 5.3.1.1). Catalysed by triosephosphate isomerase (TIM): IPA_09460.
* D-Fructose 6-phosphate + D-Glyceraldehyde 3-phosphate <=> D-Erythrose 4-phosphate + D-Xylulose 5-phosphate (R01067, EC 2.2.1.1). Catalysed by transketolase: IPA_04030, IPA_08610.
* Sedoheptulose 7-phosphate + D-Glyceraldehyde 3-phosphate <=> D-Ribose 5-phosphate + D-Xylulose 5-phosphate (R01641, EC 2.2.1.1). Catalysed by transketolase: IPA_04030, IPA_08610.
* D-Ribose 5-phosphate <=> D-Ribulose 5-phosphate (R01056, EC 5.3.1.6). Catalysed by ribose 5-phosphate isomerase A: IPA_05480.
* Oxaloacetate => (S)-Malate. (S)-Malate + NAD+ <=> Oxaloacetate + NADH + H+ (R00342, EC 1.1.1.37). Catalysed by malate dehydrogenase: IPA_04010.
